MapMan bin: Protein homeostasis > ubiquitin-proteasome system > N-degron pathways > Pro/N-degron pathway > GID ubiquitination complex > N-recognin component GID4/GID10
Species: Digitaria exilis
Database: MapMan bin assignment (PLAZA 5.0)
Identifier: 19.2.1.3.1.4
Parent bin: Protein homeostasis > ubiquitin-proteasome system > N-degron pathways > Pro/N-degron pathway > GID ubiquitination complex

Genes assigned to this bin (2):
- Dexi5B01G0007330
- Dexi5A01G0006860
